# Hedgehog signaling pathway - fly - Oncorhynchus keta (chum salmon)
KEGG pathway oke04341
Organism: Oncorhynchus keta (chum salmon) (Eukaryotes > Animals > Fishes > other Teleostei)
The steps and any description are KEGG's general ones. This genome's genes are matched to them by orthology.
Class: Environmental Information Processing > Signal transduction

Interactions and regulation (reference wiring, genes placed by orthology):
- Key: -> activation, -| inhibition, => induced expression, =| repressed expression, --- binding, -+- dissociation, ..> indirect effect, -/- lost interaction, ... state change.
- ptch1/118394092 [PTCH1] -| smo
- 118365578 [SMURF] group (118365578 [SMURF], 118365719 [SMURF], 118384193 [SMURF], 118389207 [SMURF], 127927951 [SMURF]) -> ptch1/118394092 [PTCH1]
- stk36 -| sufu/118369472 [SUFU]
- 118373255 [GRK4_5_6] group (118373255 [GRK4_5_6], 118378501 [GRK4_5_6], 118385411 [GRK4_5_6], 118387404 [GRK4_5_6], 118391130 [GRK4_5_6], 118393463 [GRK4_5_6], 127929354 [GRK4_5_6]) -> smo (phosphorylation)
- prkacaa group (prkacaa, prkacba, prkacbb, 118381223 [PKA], 118384731 [PKA], 118401987 [PKA]) -> smo (phosphorylation)
- 118363338 [CSNK1A] group (118363338 [CSNK1A], 118375386 [CSNK1A], 118359173 [CSNK1G], 118373347 [CSNK1G], 118376425 [CSNK1G], 118381226 [CSNK1G], 118390508 [CSNK1G], 118395768 [CSNK1G], 118401124 [CSNK1G], 118365469 [CSNK1E], 118384598 [CSNK1E], 118402976 [CSNK1E]) -> smo (phosphorylation)

Genes:
- 118363692: glycogen synthase kinase-3 beta isoform X1 [K03083; EC 2.7.11.26]
- 118370158: glycogen synthase kinase-3 beta-like isoform X1 [K03083; EC 2.7.11.26]
- 118380638: glycogen synthase kinase-3 beta isoform X1 [K03083; EC 2.7.11.26]
- 118386196: glycogen synthase kinase-3 beta isoform X1 [K03083; EC 2.7.11.26]
- 118389830: S-phase kinase-associated protein 1 [K03094]
- cul1b (118361176): cullin-1b [K03347]
- 118402059: cullin-1-like [K03347]
- 118385978: F-box and WD repeat domain-containing 11-B-like [K03362]
- 118365448: RING-box protein 1 [K03868; EC 2.3.2.32]
- 118384582: RING-box protein 1 [K03868; EC 2.3.2.32]
- 118378570: cullin-3-like isoform X1 [K03869]
- 118386637: cullin-3-like isoform X1 [K03869]
- 118394926: cullin-3 isoform X1 [K03869]
- 118397068: cullin-3 [K03869]
- prkacaa (118374464): protein kinase, cAMP-dependent, catalytic, alpha, genome duplicate a [K04345; EC 2.7.11.11]
- 118381223: cAMP-dependent protein kinase catalytic subunit alpha-like [K04345; EC 2.7.11.11]
- 118384731: cAMP-dependent protein kinase catalytic subunit alpha [K04345; EC 2.7.11.11]
- prkacba (118386773): protein kinase, cAMP-dependent, catalytic, beta a isoform X1 [K04345; EC 2.7.11.11]
- prkacbb (118394782): protein kinase, cAMP-dependent, catalytic, beta b [K04345; EC 2.7.11.11]
- 118401987: cAMP-dependent protein kinase catalytic subunit beta isoform X1 [K04345; EC 2.7.11.11]
- 118362655: bone morphogenetic protein 4 [K04662]
- bmp4 (118368167): bone morphogenetic protein 4 [K04662]
- 118365578: E3 ubiquitin-protein ligase SMURF2 [K04678; EC 2.3.2.26]
- 118365719: E3 ubiquitin-protein ligase SMURF2-like isoform X1 [K04678; EC 2.3.2.26]
- 118384193: E3 ubiquitin-protein ligase SMURF2-like [K04678; EC 2.3.2.26]
- 118389207: E3 ubiquitin-protein ligase SMURF2-like isoform X5 [K04678; EC 2.3.2.26]
- 127927951: LOW QUALITY PROTEIN: E3 ubiquitin-protein ligase SMURF1-like [K04678; EC 2.3.2.26]
- ptch1 (118374258): patched 1 [K06225]
- 118394092: patched 1 [K06225]
- smo (118370690): smoothened [K06226]
- stk36 (118390602): serine/threonine-protein kinase 36 isoform X1 [K06228; EC 2.7.11.1]
- 118369472: suppressor of fused [K06229]
- sufu (118402320): suppressor of fused [K06229]
- 118373255: G protein-coupled receptor kinase 5-like isoform X1 [K08291; EC 2.7.11.16]
- 118378501: G protein-coupled receptor kinase 6-like isoform X1 [K08291; EC 2.7.11.16]
- 118385411: G protein-coupled receptor kinase 5-like [K08291; EC 2.7.11.16]
- 118387404: G protein-coupled receptor kinase 5-like isoform X1 [K08291; EC 2.7.11.16]
- 118391130: G protein-coupled receptor kinase 6-like [K08291; EC 2.7.11.16]
- 118393463: G protein-coupled receptor kinase 5 isoform X1 [K08291; EC 2.7.11.16]
- 127929354: LOW QUALITY PROTEIN: G protein-coupled receptor kinase 4-like [K08291; EC 2.7.11.16]
- 118363338: casein kinase I-like isoform X1 [K08957; EC 2.7.11.1]
- 118375386: casein kinase I isoform X1 [K08957; EC 2.7.11.1]
- 118359173: casein kinase I-like isoform X1 [K08958; EC 2.7.11.1]
- 118373347: casein kinase I isoform X1 [K08958; EC 2.7.11.1]
- 118376425: casein kinase I-like [K08958; EC 2.7.11.1]
- 118381226: casein kinase I-like isoform X1 [K08958; EC 2.7.11.1]
- 118390508: casein kinase I isoform X3 [K08958; EC 2.7.11.1]
- 118395768: casein kinase I-like isoform X1 [K08958; EC 2.7.11.1]
- 118401124: casein kinase I isoform X3 [K08958; EC 2.7.11.1]
- 118365469: casein kinase I [K08960; EC 2.7.11.1]
- 118384598: casein kinase I-like [K08960; EC 2.7.11.1]
- 118402976: casein kinase I-like [K08960; EC 2.7.11.1]
- 118361525: homeobox protein engrailed-2a-like [K09319]
- 118363139: homeobox protein engrailed-1-B [K09319]
- 118369998: homeobox protein engrailed-1-B-like [K09319]
- 118376671: homeobox protein engrailed-1-B-like [K09319]
- 118383465: homeobox protein engrailed-2a-like [K09319]
- 118386504: homeobox protein engrailed-1-B-like [K09319]
- 118394686: homeobox protein engrailed-2b-like [K09319]
- 118402077: homeobox protein engrailed-2b-like [K09319]
- 118380195: speckle-type POZ protein-like A [K10523]
- hhat (118398855): protein-cysteine N-palmitoyltransferase HHAT [K24678; EC 2.3.1.-]
- 118386972: protein dispatched homolog 1-like isoform X1 [K24680]
- 118398592: protein dispatched homolog 1-like [K24680]
